AGORA2 Lachnospiraceae nov ERR2221097: Urea cycle
Organism: Lachnospiraceae nov ERR2221097
5 reactions and 6 genes.
Reactions are grouped by the subsystem they have in other AGORA2 strains.

- Acetyl-CoA + L-glutamate -> N-acetyl-L-glutamate(2-) + CoA + H+ in the cytoplasm. N-acetylglutamate synthase (EC 2.3.1.1), encoded by ERR2221097.contigs.RAST.CDS.2384.
- N(2)-acetyl-L-ornithine + H2O <-> Acetate + Ornithine in the cytoplasm. Acetylornithine deacetylase, reversible (EC 3.5.1.14, 3.5.1.16), encoded by ERR2221097.contigs.RAST.CDS.1775 or ERR2221097.contigs.RAST.CDS.1780.
- Carbamoyl phosphate + Ornithine <-> L-citrulline + H+ + phosphate in the cytoplasm. ornithine carbamoyltransferase (EC 2.1.3.3), encoded by ERR2221097.contigs.RAST.CDS.1779 or ERR2221097.contigs.RAST.CDS.1259.
- 2-acetamido-5-oxopentanoate + NADP+ + phosphate <-> N-acetyl-L-gamma-glutamyl phosphate(3-) + H+ + NADPH in the cytoplasm. N-acetyl-g-glutamyl-phosphate reductase (EC 1.2.1.38), encoded by ERR2221097.contigs.RAST.CDS.2383.
- L-Glutamate 5-semialdehyde -> 1-Pyrroline-5-carboxylate + H2O + H+ in the cytoplasm. L-Glutamate 5-Semialdehyde Dehydratase (Spontaneous), no gene assigned.

Genes: ERR2221097.contigs.RAST.CDS.2384, ERR2221097.contigs.RAST.CDS.1775, ERR2221097.contigs.RAST.CDS.1780, ERR2221097.contigs.RAST.CDS.2383, ERR2221097.contigs.RAST.CDS.1779, ERR2221097.contigs.RAST.CDS.1259